Thiamine diphosphate biosynthesis in Sharpea porci

Class: Cofactor biosynthesis. Proteins placed by automatic annotation (unreviewed entries).

Member: tRNA uracil 4-sulfurtransferase (EC 2.8.1.4). Genes: thiI (FYJ79_01305, A0A844FRE3)
  [ThiI sulfur-carrier protein]-S-sulfanyl-L-cysteine + a uridine in tRNA + 2 reduced [2Fe-2S]-[ferredoxin] + ATP + H(+) = [ThiI sulfur-carrier protein]-L-cysteine + a 4-thiouridine in tRNA + 2 oxidized [2Fe-2S]-[ferredoxin] + AMP + diphosphate [RHEA:24176]
  [ThiS sulfur-carrier protein]-C-terminal Gly-Gly-AMP + S-sulfanyl-L-cysteinyl-[cysteine desulfurase] + AH2 = [ThiS sulfur-carrier protein]-C-terminal-Gly-aminoethanethioate + L-cysteinyl-[cysteine desulfurase] + A + AMP + 2 H(+) [RHEA:43340]
